PlantSEED subsystem: Cardiolipin biosynthesis

Organism: Manihot esculenta. PlantSEED functional roles with their genes and reactions; genes were assigned by protein similarity to curated Arabidopsis enzymes.

CDP-diacylglycerol--glycerol-3-phosphate 3-phosphatidyltransferase (EC 2.7.8.5)
  genes: cassava4.1_011666m, cassava4.1_009828m
  Glycerol-3-phosphate + CDP-1,2-dipalmitoylglycerol <=> CMP + H+ + 1,2-dipalmitoyl-phosphatidylglycerol-phosphate
  Glycerol-3-phosphate + CDP-1-18:1(9Z)-2-16:0-glycerol <=> CMP + H+ + phosphatidylglycerophosphate (1-18:1(9Z), 2-16:1)
Cardiolipin synthetase (EC 2.7.8.-)
  genes: cassava4.1_011055m
  CDPDIACYLGLYCEROL + L-1-PHOSPHATIDYL-GLYCEROL <=> CMP + H+ + CARDIOLIPIN

Class: Lipids

MetaCyc pathways covered: cardiolipin biosynthesis II